FMN biosynthesis in Sulfurimonas autotrophica DSM 16294

Class: Cofactor biosynthesis. Proteins placed by automatic annotation (unreviewed entries).

Sub-pathway: FMN from riboflavin (ATP route)
Step 1 of 1: riboflavin kinase (EC 2.7.1.26); FAD synthase (EC 2.7.7.2). Genes: Saut_0886 (E0URJ1)
  riboflavin + ATP = FMN + ADP + H(+) [RHEA:14357]
  FMN + ATP + H(+) = FAD + diphosphate [RHEA:17237]
